A KEGG organism pathway
Organism: Cryptococcus decagattii (Eukaryotes > Fungi > Basidiomycetes > Tremellomycetes)
Derived from the reference map by orthology, which does not show that the pathway is active here.

## Reaction sequence 1 (genes listed for only part of it)
1. Pantothenate => D-4'-Phosphopantothenate. ATP + Pantothenate <=> ADP + D-4'-Phosphopantothenate (R03018, EC 2.7.1.33). Catalysed by type II pantothenate kinase: IAS62_001053 (89987828).
2. D-4'-Phosphopantothenate => (R)-4'-Phosphopantothenoyl-L-cysteine. ATP + D-4'-Phosphopantothenate + L-Cysteine <=> AMP + Diphosphate + (R)-4'-Phosphopantothenoyl-L-cysteine (R04230, EC 6.3.2.51). Catalysed by phosphopantothenate---cysteine ligase (ATP): IAS62_004415 (89991187).
3. (R)-4'-Phosphopantothenoyl-L-cysteine => Pantetheine 4'-phosphate. (R)-4'-Phosphopantothenoyl-L-cysteine <=> Pantetheine 4'-phosphate + CO2 (R03269, EC 4.1.1.36). Catalysed by phosphopantothenoylcysteine decarboxylase: IAS62_003430 (89990202), IAS62_006534 (89993302).
4. Pantetheine 4'-phosphate <=> Dephospho-CoA. Reaction R03035. No gene is listed for this step.
5. Dephospho-CoA => CoA. ATP + Dephospho-CoA <=> ADP + CoA (R00130, EC 2.7.1.24). Catalysed by dephospho-CoA kinase: IAS62_001127 (89987902).

## Reaction sequence 2 (genes listed for only part of it)
1. L-Valine <=> 3-Methyl-2-oxobutanoic acid. L-Valine + 2-Oxoglutarate <=> 3-Methyl-2-oxobutanoic acid + L-Glutamate (R01214, EC 2.6.1.42). Catalysed by branched-chain amino acid aminotransferase: IAS62_005449 (89992219), IAS62_006392 (89993160).
2. 3-Methyl-2-oxobutanoic acid => 2-Dehydropantoate. Reaction R01226. No gene is listed for this step.
3. 2-Dehydropantoate <=> (R)-Pantoate. (R)-Pantoate + NADP+ <=> 2-Dehydropantoate + NADPH + H+ (R02472, EC 1.1.1.169). Catalysed by 2-dehydropantoate 2-reductase: IAS62_003963 (89990735), IAS62_005649 (89992419).
4. New starting compound: L-Aspartate => beta-Alanine. Reaction R00489. No gene is listed for this step.
5. (R)-Pantoate + beta-Alanine => Pantothenate. ATP + (R)-Pantoate + beta-Alanine <=> AMP + Diphosphate + Pantothenate (R02473, EC 6.3.2.1). Catalysed by pantoate--beta-alanine ligase: IAS62_005164 (89991934).

## Further reactions
  3-Aminopropanal => beta-Alanine. 3-Aminopropanal + NAD+ + H2O <=> beta-Alanine + NADH + H+ (R00904, EC 1.2.1.3). Catalysed by aldehyde dehydrogenase (NAD+): IAS62_000463 (89987239), IAS62_000657 (89987433), IAS62_004114 (89990886), IAS62_006263 (89993031).
  CoA + Apo-[acyl-carrier protein] => Acyl-carrier protein + Adenosine 3',5'-bisphosphate. CoA + Apo-[acyl-carrier protein] <=> Adenosine 3',5'-bisphosphate + Acyl-carrier protein (R01625, EC 2.7.8.7, 2.7.8.-). Catalysed by holo-[acyl-carrier protein] synthase: IAS62_002404 (89989177); 4'-phosphopantetheinyl transferase: IAS62_002971 (89989744).
  Pyruvate => (S)-2-Acetolactate. (S)-2-Acetolactate + CO2 <=> 2 Pyruvate (R00226, EC 2.2.1.6). Catalysed by acetolactate synthase I/II/III large subunit: IAS62_003465 (89990237); acetolactate synthase I/III small subunit: IAS62_006341 (89993109).
  (S)-2-Acetolactate => (R)-2,3-Dihydroxy-3-methylbutanoate. (R)-2,3-Dihydroxy-3-methylbutanoate + NADP+ <=> (S)-2-Acetolactate + NADPH + H+ (R04439, EC 1.1.1.86). Catalysed by ketol-acid reductoisomerase: IAS62_003981 (89990753).
  (R)-2,3-Dihydroxy-3-methylbutanoate => 3-Methyl-2-oxobutanoic acid. (R)-2,3-Dihydroxy-3-methylbutanoate <=> 3-Methyl-2-oxobutanoic acid + H2O (R04441, EC 4.2.1.9). Catalysed by dihydroxy-acid dehydratase: IAS62_005623 (89992393).
  5,6-Dihydrouracil => 3-Ureidopropionate. 5,6-Dihydrouracil + H2O <=> 3-Ureidopropionate (R02269, EC 3.5.2.2). Catalysed by dihydropyrimidinase: IAS62_003866 (89990638).
  Pantetheine => Pantetheine 4'-phosphate. ATP + Pantetheine <=> ADP + Pantetheine 4'-phosphate (R02971, EC 2.7.1.33). Catalysed by type II pantothenate kinase: IAS62_001053.
  N-((R)-Pantothenoyl)-L-cysteine => (R)-4'-Phosphopantothenoyl-L-cysteine. ATP + N-((R)-Pantothenoyl)-L-cysteine <=> ADP + (R)-4'-Phosphopantothenoyl-L-cysteine (R04391, EC 2.7.1.33). Catalysed by type II pantothenate kinase: IAS62_001053.

Name of this pathway: Pantothenate and CoA biosynthesis - Cryptococcus decagattii
KEGG pathway cdec00770
Class: Metabolism > Metabolism of cofactors and vitamins

## Modules complete in this genome
  Valine/isoleucine biosynthesis, pyruvate => valine / 2-oxobutanoate => isoleucine (M00019)
